Organism: Chenopodium quinoa
Source: MapMan bin assignment (MapMan store resource 546)

Genes assigned to this bin (5):
aur62001991-ra, aur62003114-ra, aur62007929-ra, aur62018931-ra, aur62027775-ra

MapMan bin: Cell wall organisation > pectin > modification and degradation > pectin-dependent cell adhesion > pectin methyltransferase (QUA2)
Identifier: 21.3.5.5.2
Parent bin: Cell wall organisation > pectin > modification and degradation > pectin-dependent cell adhesion
